Organism: Cucumis sativus L.
Source: MapMan bin assignment (PLAZA 5.0)

Genes assigned to this bin (1):
- CsaV3_1G006710

MapMan bin: Vesicle trafficking > post-Golgi trafficking > clathrin coated vesicle (CCV) machinery > AP-3 cargo adaptor complex > large subunit delta (AP3D)
Identifier: 22.3.1.4.1
Parent bin: Vesicle trafficking > post-Golgi trafficking > clathrin coated vesicle (CCV) machinery > AP-3 cargo adaptor complex
